Pathway: C5-Branched dibasic acid metabolism - Streptomyces albidicamelliae
KEGG pathway sabd00660
Organism: Streptomyces albidicamelliae (Prokaryotes > Bacteria > Actinomycetota > Streptomyces)
The steps and any description are KEGG's general ones. This genome's genes are matched to them by orthology.
Only part of this genome's gene assignments is listed here.
Class: Metabolism > Carbohydrate metabolism

Reactions
  (R)-2-Methylmalate <=> 2-Methylmaleate. (R)-2-Methylmalate <=> 2-Methylmaleate + H2O (R03896, EC 4.2.1.35). Catalysed by 3-isopropylmalate/(R)-2-methylmalate dehydratase large subunit: leuC (N8I86_26885); 3-isopropylmalate/(R)-2-methylmalate dehydratase small subunit: leuD (N8I86_26890).
  2-Methylmaleate <=> D-erythro-3-Methylmalate. 2-Methylmaleate + H2O <=> D-erythro-3-Methylmalate (R03898, EC 4.2.1.35). Catalysed by 3-isopropylmalate/(R)-2-methylmalate dehydratase large subunit: leuC; 3-isopropylmalate/(R)-2-methylmalate dehydratase small subunit: leuD.
  Pyruvate => (S)-2-Acetolactate. (S)-2-Acetolactate + CO2 <=> 2 Pyruvate (R00226, EC 2.2.1.6). Catalysed by acetolactate synthase I/III small subunit: ilvN (N8I86_26625).
  L-threo-3-Methylaspartate <=> L-Glutamate (R00262, EC 5.4.99.1). Catalysed by methylaspartate mutase epsilon subunit: N8I86_05575.
  Itaconate <=> Itaconyl-CoA. ATP + Itaconate + CoA <=> ADP + Orthophosphate + Itaconyl-CoA (R02404, EC 6.2.1.5). Catalysed by succinyl-CoA synthetase alpha subunit: sucD (N8I86_23300); succinyl-CoA synthetase beta subunit: sucC (N8I86_23295).
  Itaconyl-CoA <=> Itaconate. Succinyl-CoA + Itaconate <=> Succinate + Itaconyl-CoA (R02407, EC 2.8.3.-). Catalysed by itaconate CoA-transferase: N8I86_09580.
  (S)-2-Methylmalate <=> (3S)-Citramalyl-CoA. Succinyl-CoA + (S)-2-Methylmalate <=> Succinate + (3S)-Citramalyl-CoA (R03154, EC 2.8.3.22). Catalysed by itaconate CoA-transferase: N8I86_09580.
